Organism: Maridesulfovibrio gilichinskyi. Proteins placed by automatic annotation (unreviewed entries).

Sub-pathway: malonyl-CoA from acetyl-CoA
Step 1 of 1: acetyl-CoA carboxytransferase (EC 2.1.3.15). Genes: SAMN06295933_0814 (A0A1X7CF20), SAMN06295933_2289 (A0A1X7DSX4)
  N(6)-carboxybiotinyl-L-lysyl-[protein] + acetyl-CoA = N(6)-biotinyl-L-lysyl-[protein] + malonyl-CoA [RHEA:54728]

Pathway: malonyl-CoA biosynthesis (lipid metabolism) in Maridesulfovibrio gilichinskyi.
